Organism: Setaria italica
Source: MapMan bin assignment (PLAZA 5.0)

Genes assigned to this bin (3):
- Seita.2G444300
- Seita.2G286100
- Seita.9G445200

MapMan bin: Multi-process regulation > circadian clock system > time-of-day-dependent expressed repressor (PRR)
Identifier: 27.1.4
Parent bin: Multi-process regulation > circadian clock system
